Organism: Marinitenerispora sediminis. Proteins placed by automatic annotation (unreviewed entries).

Member: glutamate--cysteine ligase (EC 6.3.2.2). Genes: egtA (DEF24_04000, A0A368T9W7)
  L-cysteine + L-glutamate + ATP = gamma-L-glutamyl-L-cysteine + ADP + phosphate + H(+) [RHEA:13285]
Member: gamma-glutamyl hercynylcysteine S-oxide synthase (EC 1.14.99.50). Genes: egtB (DEF24_03995, A0A368T9W2)
  gamma-L-glutamyl-L-cysteine + hercynine + O2 = gamma-L-glutamyl-hercynylcysteine S-oxide + H2O [RHEA:42672]
Member: hercynylcysteine S-oxide lyase (EC 4.4.1.36). Genes: egtE (DEF24_05890, A0A368T8S0)
  S-(hercyn-2-yl)-L-cysteine S-oxide + AH2 + H(+) = ergothioneine + pyruvate + A + NH4(+) [RHEA:42688]

Pathway: ergothioneine biosynthesis (amino-acid biosynthesis) in Marinitenerispora sediminis.
